CMP-3-deoxy-D-manno-octulosonate biosynthesis in Dyadobacter fermentans DSM 18053

Class: Nucleotide-sugar biosynthesis. Proteins placed by automatic annotation (unreviewed entries).

Sub-pathway: CMP-3-deoxy-D-manno-octulosonate from 3-deoxy-D-manno-octulosonate and CTP
Step 1 of 1: 3-deoxy-manno-octulosonate cytidylyltransferase (EC 2.7.7.38). Genes: kdsB (Dfer_5048, C6W7Q4)
  3-deoxy-alpha-D-manno-oct-2-ulosonate + CTP = CMP-3-deoxy-beta-D-manno-octulosonate + diphosphate [RHEA:23448]
